Organism: Pectobacterium carotovorum subsp. carotovorum PC1. Proteins placed by automatic annotation (unreviewed entries).

Member: 6-carboxytetrahydropterin synthase (EC 4.1.2.50). Genes: PC1_3372 (C6DDI1)
  7,8-dihydroneopterin 3'-triphosphate + H2O = 6-carboxy-5,6,7,8-tetrahydropterin + triphosphate + acetaldehyde + 2 H(+) [RHEA:27966]
Member: 7-carboxy-7-deazaguanine synthase (EC 4.3.99.3). Genes: queE (PC1_3374, C6DDI3)
  6-carboxy-5,6,7,8-tetrahydropterin + H(+) = 7-carboxy-7-carbaguanine + NH4(+) [RHEA:27974]

Pathway: 7-cyano-7-deazaguanine biosynthesis (purine metabolism) in Pectobacterium carotovorum subsp. carotovorum PC1.
